Protein modification > lipidation > glycophosphatidylinositol (GPI) anchor addition > GPI transamidase complex
Triticum turgidum, MapMan bin assignment (PLAZA 5.0)

Identifier: 18.3.4.2
Parent bin: Protein modification > lipidation > glycophosphatidylinositol (GPI) anchor addition
Child terms with annotated genes: Protein modification > lipidation > glycophosphatidylinositol (GPI) anchor addition > GPI transamidase complex > component PIG-K (4); Protein modification > lipidation > glycophosphatidylinositol (GPI) anchor addition > GPI transamidase complex > component PIG-S (3); Protein modification > lipidation > glycophosphatidylinositol (GPI) anchor addition > GPI transamidase complex > component PIG-T (3); Protein modification > lipidation > glycophosphatidylinositol (GPI) anchor addition > GPI transamidase complex > component PIG-U (2); Protein modification > lipidation > glycophosphatidylinositol (GPI) anchor addition > GPI transamidase complex > component GAA1 (2)

Protein modification > lipidation > glycophosphatidylinositol (GPI) anchor addition > GPI transamidase complex > component PIG-K (4):
TRITD1Av1G018560, TRITD1Bv1G022150, TRITD6Av1G085570, TRITD6Bv1G089900

Protein modification > lipidation > glycophosphatidylinositol (GPI) anchor addition > GPI transamidase complex > component PIG-S (3):
TRITD3Av1G237700, TRITD3Bv1G227460, TRITD7Bv1G194030

Protein modification > lipidation > glycophosphatidylinositol (GPI) anchor addition > GPI transamidase complex > component PIG-T (3):
TRITD4Bv1G049710, TRITD6Av1G212840, TRITD4Av1G153440

Protein modification > lipidation > glycophosphatidylinositol (GPI) anchor addition > GPI transamidase complex > component PIG-U (2):
TRITD2Av1G059650 TRITD2Bv1G070090

Protein modification > lipidation > glycophosphatidylinositol (GPI) anchor addition > GPI transamidase complex > component GAA1 (2):
TRITD3Av1G176970, TRITD3Bv1G158120
